Valine, leucine and isoleucine biosynthesis in unclassified Prevotella (metagenomic species pangenome msp_0894)
Subsystem of Gut microbiome atlas model msp_0894, a genome-scale metabolic model of unclassified Prevotella (metagenomic species pangenome msp_0894). It holds 13 reactions.
The model file names no subsystems; reactions are grouped by the subsystem or pathway that their identifiers have in BiGG, VMH, KEGG or MetaCyc, so a group may be only a fragment of its pathway.

reaction | equation | compartment | EC | gene rule | PMID
rxn00735 | NADH + CO2 + 2-Oxobutyrate <-> NAD + D-erythro-3-Methylmalate | cytosol | 1.1.1.85 | - | -
rxn02751 | H2O + Citraconate <-> D-erythro-3-Methylmalate | cytosol | - | - | -
3-Carboxy-3-hydroxy-4-methylpentanoate 3-methyl-2-oxobutanoate-lyase | H2O + Acetyl-CoA + 3-Methyl-2-oxobutanoate -> CoA + H+ + 2-Isopropylmalate | cytosol | 2.3.3.13, 4.1.3.12 | - | -
2-Isopropylmalate hydro-lyase | 2-Isopropylmalate <-> H2O + 2-Isopropylmaleate | cytosol | 4.2.1.33 | - | -
3-Isopropylmalate hydro-lyase | 3-Isopropylmalate <-> H2O + 2-Isopropylmaleate | cytosol | 4.2.1.33 | - | -
3-Isopropylmalate:NAD+ oxidoreductase | NAD + 3-Isopropylmalate <-> NADH + H+ + 2-isopropyl-3-oxosuccinate | cytosol | 1.1.1.85 | - | -
(R)-2,3-Dihydroxy-3-methylbutanoate:NADP+ oxidoreductase | NADPH + H+ + 2-Oxo-3-hydroxyisovalerate -> NADP + 2,3-Dihydroxy-isovalerate | cytosol | 1.1.1.86 | - | -
rxn05109 | H2O + Pyruvate + Acetyl-CoA -> CoA + H+ + D-Citramalate | cytosol | 2.3.3.-, 2.3.1.182 | - | -
(R)-2-Methylmalate hydro-lyase | D-Citramalate <-> H2O + Citraconate | cytosol | 4.2.1.35 | - | -
2-aceto-2-hydroxybutanoate synthase | Pyruvate + H+ + 2-Oxobutyrate -> CO2 + 2-Aceto-2-hydroxybutanoate | cytosol | 4.1.3.18 | - | -
(S)-2-Aceto-2-hydroxybutanoate:NADP+ oxidoreductase (isomerizing) | 2-Aceto-2-hydroxybutanoate <-> (R)-3-Hydroxy-3-methyl-2-oxopentanoate | cytosol | 1.1.1.86, 5.4.99.3 | - | -
(R)-2,3-Dihydroxy-3-methylpentanoate:NADP+ oxidoreductase | NADPH + H+ + (R)-3-Hydroxy-3-methyl-2-oxopentanoate -> NADP + 2,3-Dihydroxy-3-methylvalerate | cytosol | 1.1.1.86 | - | -
(R)-2,3-Dihydroxy-3-methylpentanoate hydro-lyase | 2,3-Dihydroxy-3-methylvalerate -> H2O + 3MOP | cytosol | 4.2.1.9 | - | -